N(7)-methylguanine-tRNA biosynthesis in Sporothrix brasiliensis 5110

Class: tRNA modification. Proteins placed by automatic annotation (unreviewed entries).

Member: tRNA (guanine(46)-N(7))-methyltransferase (EC 2.1.1.33). Genes: TRM8 (SPBR_01887, A0A0C2IQR3)
  guanosine(46) in tRNA + S-adenosyl-L-methionine = N(7)-methylguanosine(46) in tRNA + S-adenosyl-L-homocysteine [RHEA:42708]
Other members. Genes: SPBR_05766 (A0A0C2J4N8)
